Pathway: N-Glycan biosynthesis - Phoenix dactylifera (date palm)
KEGG pathway pda00510
Organism: Phoenix dactylifera (date palm) (Eukaryotes > Plants > Monocots > Palm family)
Genes are placed on KEGG's reference pathway by orthology. The organism may not use every step.
Class: Metabolism > Glycan biosynthesis and metabolism

N-glycan precursor biosynthesis (module M00055, complete in this genome):
1) Dolichyl phosphate => N-Acetyl-D-glucosaminyldiphosphodolichol. UDP-N-acetyl-alpha-D-glucosamine + Dolichyl phosphate <=> UMP + N-Acetyl-D-glucosaminyldiphosphodolichol (R05969, EC 2.7.8.15). Catalysed by UDP-N-acetylglucosamine--dolichyl-phosphate N-acetylglucosaminephosphotransferase: GPT (103696999).
2) N-Acetyl-D-glucosaminyldiphosphodolichol => N,N'-Chitobiosyldiphosphodolichol. UDP-N-acetyl-D-glucosamine + N-Acetyl-D-glucosaminyldiphosphodolichol <=> UDP + N,N'-Chitobiosyldiphosphodolichol (R05970, EC 2.4.1.141). Catalysed by beta-1,4-N-acetylglucosaminyltransferase: 103699428, 120111843; beta-1,4-N-acetylglucosaminyltransferase: 103722562.
3) N,N'-Chitobiosyldiphosphodolichol => (GlcNAc)2 (Man)1 (PP-Dol)1. GDP-D-mannose + N,N'-Chitobiosyldiphosphodolichol <=> GDP + G00003 (R05972, EC 2.4.1.142). Catalysed by beta-1,4-mannosyltransferase: 103711321, 120106571.
4) (GlcNAc)2 (Man)1 (PP-Dol)1 => (GlcNAc)2 (Man)2 (PP-Dol)1. GDP-D-mannose + G00003 <=> GDP + G00004 (R05973, EC 2.4.1.132). Catalysed by alpha-1,3/alpha-1,6-mannosyltransferase: 103696780.
5) (GlcNAc)2 (Man)2 (PP-Dol)1 => (GlcNAc)2 (Man)3 (PP-Dol)1. GDP-D-mannose + G00004 <=> GDP + G00005 (R06238, EC 2.4.1.257). Catalysed by alpha-1,3/alpha-1,6-mannosyltransferase: 103696780.
6) (GlcNAc)2 (Man)3 (PP-Dol)1 => (GlcNAc)2 (Man)4 (PP-Dol)1. G00005 + GDP-D-mannose <=> G10526 + GDP (R06127, EC 2.4.1.131). Catalysed by alpha-1,2-mannosyltransferase: LEW3 (103704436).
7) (GlcNAc)2 (Man)4 (PP-Dol)1 => (GlcNAc)2 (Man)5 (PP-Dol)1. G10526 + GDP-D-mannose <=> G00006 + GDP (R06128, EC 2.4.1.131). Catalysed by alpha-1,2-mannosyltransferase: LEW3.
8) (GlcNAc)2 (Man)5 (PP-Dol)1 => (GlcNAc)2 (Man)6 (PP-Dol)1. Dolichyl phosphate D-mannose + G00006 <=> Dolichyl phosphate + G10595 (R06258, EC 2.4.1.258). Catalysed by alpha-1,3-mannosyltransferase: ALG3 (103712729), 120106333.
9) (GlcNAc)2 (Man)6 (PP-Dol)1 => (GlcNAc)2 (Man)7 (PP-Dol)1. Dolichyl phosphate D-mannose + G10595 <=> Dolichyl phosphate + G10596 (R06259, EC 2.4.1.259). Catalysed by alpha-1,2-mannosyltransferase: EBS3 (103723054).
10) (GlcNAc)2 (Man)7 (PP-Dol)1 => (GlcNAc)2 (Man)8 (PP-Dol)1. Dolichyl phosphate D-mannose + G10596 <=> Dolichyl phosphate + G10597 (R06260, EC 2.4.1.260). Catalysed by alpha-1,6-mannosyltransferase: ALG12 (103704603).
11) (GlcNAc)2 (Man)8 (PP-Dol)1 => (GlcNAc)2 (Man)9 (PP-Dol)1. Dolichyl phosphate D-mannose + G10597 <=> Dolichyl phosphate + G00007 (R06261, EC 2.4.1.261). Catalysed by alpha-1,2-mannosyltransferase: EBS3.
12) From the substrate of step 1: Dolichyl phosphate => Dolichyl beta-D-glucosyl phosphate. UDP-glucose + Dolichyl phosphate <=> UDP + Dolichyl beta-D-glucosyl phosphate (R01005, EC 2.4.1.117). Catalysed by dolichyl-phosphate beta-glucosyltransferase: 103696857, 103716495.
13) Dolichyl beta-D-glucosyl phosphate + (GlcNAc)2 (Man)9 (PP-Dol)1 => (Glc)1 (GlcNAc)2 (Man)9 (PP-Dol)1. Dolichyl D-glucosyl phosphate + G00007 <=> Dolichyl phosphate + G10598 (R06262, EC 2.4.1.267). Catalysed by alpha-1,3-glucosyltransferase: 103709695.
14) (Glc)1 (GlcNAc)2 (Man)9 (PP-Dol)1 => (Glc)2 (GlcNAc)2 (Man)9 (PP-Dol)1. Dolichyl D-glucosyl phosphate + G10598 <=> Dolichyl phosphate + G10599 (R06263, EC 2.4.1.265). Catalysed by alpha-1,3-glucosyltransferase: 103710756.
15) (Glc)2 (GlcNAc)2 (Man)9 (PP-Dol)1 => (Glc)3 (GlcNAc)2 (Man)9 (PP-Dol)1. Dolichyl D-glucosyl phosphate + G10599 <=> Dolichyl phosphate + G00008 (R06264, EC 2.4.1.256). Catalysed by alpha-1,2-glucosyltransferase: ALG10 (103708230).

N-glycan precursor trimming (module M00073, complete in this genome):
1) (Glc)3 (GlcNAc)2 (Man)9 (Asn)1 => (Glc)2 (GlcNAc)2 (Man)9 (Asn)1. H2O + G00009 <=> beta-D-Glucose + G00171 (R05979, EC 3.2.1.106). Catalysed by mannosyl-oligosaccharide glucosidase: 103706515.
2) (Glc)2 (GlcNAc)2 (Man)9 (Asn)1 => (Glc)1 (GlcNAc)2 (Man)9 (Asn)1. H2O + G00171 <=> D-Glucose + G00010 (R05980, EC 3.2.1.207). Catalysed by mannosyl-oligosaccharide alpha-1,3-glucosidase: RSW3 (103715923), 103697189.
3) (Glc)1 (GlcNAc)2 (Man)9 (Asn)1 => (GlcNAc)2 (Man)9 (Asn)1. H2O + G00010 <=> D-Glucose + G00011 (R05981, EC 3.2.1.207). Catalysed by mannosyl-oligosaccharide alpha-1,3-glucosidase: RSW3, 103697189.
4) (GlcNAc)2 (Man)9 (Asn)1 => (GlcNAc)2 (Man)8 (Asn)1. H2O + G00011 <=> D-Mannose + G10694 (R06722, EC 3.2.1.209). Catalysed by endoplasmic reticulum Man9GlcNAc2 1,2-alpha-mannosidase: 103703024, 103702402.
5) (GlcNAc)2 (Man)8 (Asn)1 => (GlcNAc)2 (Man)5 (Asn)1. G10694 + 3 H2O <=> G00012 + 3 D-Mannose (R12479, EC 3.2.1.113). Catalysed by mannosyl-oligosaccharide alpha-1,2-mannosidase: 103701494, 103707043, 103714127, 120103917.

Further reactions:
- (GlcNAc)3 (Man)5 (Asn)1 => (GlcNAc)3 (Man)3 (Asn)1. G00013 + 2 H2O <=> G00014 + 2 alpha-D-Mannose (R05984, EC 3.2.1.114). Catalysed by alpha-mannosidase II: GMII (103710003).
- (GlcNAc)3 (Man)3 (Asn)1 => (GlcNAc)4 (Man)3 (Asn)1. UDP-N-acetyl-D-glucosamine + G00014 <=> UDP + G00015 (R05985, EC 2.4.1.143). Catalysed by alpha-1,6-mannosyl-glycoprotein beta-1,2-N-acetylglucosaminyltransferase: 103700877.
- (GlcNAc)4 (Man)3 (Asn)1 => (GlcNAc)5 (Man)3 (Asn)1. UDP-N-acetyl-D-glucosamine + G00015 <=> UDP + G00019 (R05986, EC 2.4.1.144). Catalysed by beta-1,4-mannosyl-glycoprotein beta-1,4-N-acetylglucosaminyltransferase: 103717916, 103723158, 103719823, 103695946.
- (Glc)3 (GlcNAc)2 (Man)9 (PP-Dol)1 + Protein asparagine => Dolichyl diphosphate + (Glc)3 (GlcNAc)2 (Man)9 (Asn)1. Protein asparagine + G00008 <=> Dolichyl diphosphate + G00009 (R05976, EC 2.4.99.18). Catalysed by dolichyl-diphosphooligosaccharide---protein glycosyltransferase: 103716881, 103724084, STT3A (103722019); dolichyl-diphosphooligosaccharide---protein glycosyltransferase subunit 1 (ribophorin I): 103704938, 103718254; dolichyl-diphosphooligosaccharide---protein glycosyltransferase subunit 2 (ribophorin II): 103703935, 103716084; dolichyl-diphosphooligosaccharide---protein glycosyltransferase subunit DAD1/OST2: 103704781, 103704779, 103704778, 103723966; dolichyl-diphosphooligosaccharide---protein glycosyltransferase subunit DDOST/WBP1: DGL1 (103704557); dolichyl-diphosphooligosaccharide---protein glycosyltransferase subunit MAGT1/TUSC3: 103721440; oligosaccharyltransferase complex subunit OSTC: 103703368, 103698844; transmembrane protein 258: 103709575, 103702034.
- Dolichol => Dolichyl phosphate. CTP + Dolichol <=> CDP + Dolichyl phosphate (R01018, EC 2.7.1.108). Catalysed by dolichol kinase: 103707005, 103714879.
- GDP-mannose + Dolichyl phosphate => Dolichyl phosphate D-mannose. GDP-mannose + Dolichyl phosphate <=> GDP + Dolichyl phosphate D-mannose (R01009, EC 2.4.1.83). Catalysed by dolichol-phosphate mannosyltransferase: 103704951, 103719093; dolichol phosphate-mannose biosynthesis regulatory protein: DPMS2 (103695914), 113463543; dolichol-phosphate mannosyltransferase subunit 3: 103708552, 103699284.
- (GlcNAc)2 (Man)5 (Asn)1 => (GlcNAc)3 (Man)5 (Asn)1. UDP-N-acetyl-D-glucosamine + G00012 <=> UDP + G00013 (R05983, EC 2.4.1.101). Catalysed by alpha-1,3-mannosyl-glycoprotein beta-1,2-N-acetylglucosaminyltransferase: 103710476, 103723991.
- Dolichyl diphosphate => Dolichyl phosphate. Dolichyl diphosphate + H2O <=> Dolichyl phosphate + Orthophosphate (R01004, EC 3.6.1.43). Catalysed by dolichyldiphosphatase: 103706667, LPPGAMMA (103709813).
- Polyprenol => Dolichol. Dolichol + NADP+ <=> Polyprenol + NADPH + H+ (R12299, EC 1.3.1.94). Catalysed by 3-oxo-5-alpha-steroid 4-dehydrogenase 3 / polyprenol reductase: 103699632.
- ditrans,polycis-Polyprenal => Dolichal. Dolichal + NADP+ <=> ditrans,polycis-Polyprenal + NADPH + H+ (R13444, EC 1.3.1.94). Catalysed by 3-oxo-5-alpha-steroid 4-dehydrogenase 3 / polyprenol reductase: 103699632.

Interactions and regulation (reference wiring, genes placed by orthology):
- Key: -> activation, -| inhibition, => induced expression, =| repressed expression, --- binding, -+- dissociation, ..> indirect effect, -/- lost interaction, ... state change.
- 103703024 [MAN1B]/103702402 [MAN1B] is linked to 103701494 [MAN1A_C] group (103701494 [MAN1A_C], 103707043 [MAN1A_C], 103714127 [MAN1A_C], 120103917 [MAN1A_C]) (relation type not given)
- 103701494 [MAN1A_C] group is linked to 103710476 [MGAT1]/103723991 [MGAT1] (relation type not given)

Modules complete in this genome:
- N-glycan precursor biosynthesis (M00055)
- N-glycosylation by oligosaccharyltransferase (M00072)
- N-glycan precursor trimming (M00073)
